EMBL GEMs Mucilaginibacter pedocola TBZ30: Nucleotides and nucleic acids
Organism: Mucilaginibacter pedocola TBZ30
4 reactions and 5 genes.
The model file names no subsystems; reactions are grouped by the subsystem or pathway that their identifiers have in BiGG, VMH, KEGG or MetaCyc, so a group may be only a fragment of its pathway.

1. Deoxycytidine kinase, EC 2.7.1.145, 2.7.1.213, 2.7.1.74
   ATP + Deoxycytidine → ADP + DCMP + H+  (cytosol)
   Genes: WP_078351279.1

2. Phosphoribosylformylglycinamidine synthase, EC 6.3.5.3
   ATP + N2-Formyl-N1-(5-phospho-D-ribosyl)glycinamide + L-Glutamine + H2O → ADP + 2-(Formamido)-N1-(5-phospho-D-ribosyl)acetamidine + L-Glutamate + 2 H+ + Phosphate  (cytosol)
   Genes: WP_078347058.1 and WP_078349240.1 and WP_078351294.1

3. Phosphoribosylaminoimidazole synthetase, EC 6.3.3.1
   ATP + 2-(Formamido)-N1-(5-phospho-D-ribosyl)acetamidine → ADP + 5-amino-1-(5-phospho-D-ribosyl)imidazole + H+ + Phosphate  (cytosol)
   Genes: WP_078349059.1

4. Uricase, EC 1.7.3.3
   2 H2O + O2 + Urate → Allantoin + CO2 + Hydrogen peroxide  (cytosol)

Genes: WP_078351279.1, WP_078349059.1, WP_078347058.1, WP_078349240.1, WP_078351294.1